AGORA2 Enterobacter cloacae ERR2221156: Citric acid cycle
Organism: Enterobacter cloacae ERR2221156
24 reactions and 27 genes.

reaction | equation | compartment | EC | gene rule | PMID
succinate dehyrdogenase | FADH2 + Ubiquinone-8 ⇌ FAD + Ubiquinol-8 | cytosol | 1.3.99.1 | ((ERR2221156.contigs.RAST.CDS.947 or ERR2221156.contigs.RAST.CDS.640) and (ERR2221156.contigs.RAST.CDS.946 or ERR2221156.contigs.RAST.CDS.641)) or ERR2221156.contigs.RAST.CDS.638 or ERR2221156.contigs.RAST.CDS.639 | -
3-Carboxy-1-hydroxypropyl-ThPP:lipoamide | 3-Carboxy-1-hydroxypropyl-ThPP + lipoamide ⇌ S-Succinyldihydrolipoamide + Thiamine diphosphate | cytosol | 1.2.4.2 | ERR2221156.contigs.RAST.CDS.642 | -
2-oxoglutarate dehydrogenase | 2-Oxoglutarate + H+ + Thiamine diphosphate → 3-Carboxy-1-hydroxypropyl-ThPP + CO2 | cytosol | 1.2.4.2 | ERR2221156.contigs.RAST.CDS.642 | -
aconitase (half-reaction A, Citrate hydro-lyase) | Citrate ⇌ cis-Aconitate + H2O | cytosol | 4.2.1.3 | ERR2221156.contigs.RAST.CDS.2316 or (ERR2221156.contigs.RAST.CDS.3570 and ERR2221156.contigs.RAST.CDS.3570) | -
aconitase (half-reaction B, Isocitrate hydro-lyase) | cis-Aconitate + H2O ⇌ Isocitrate | cytosol | 4.2.1.3 | ERR2221156.contigs.RAST.CDS.2316 or (ERR2221156.contigs.RAST.CDS.3570 and ERR2221156.contigs.RAST.CDS.3570) | -
Isocitrate Dehydrogenase (NADP) | Isocitrate + NADP+ → 2-Oxoglutarate + CO2 + NADPH | cytosol | 1.1.1.42 | - | -
Isocitrate lyase | Isocitrate → glyoxylate + Succinate | cytosol | 4.1.3.1 | ERR2221156.contigs.RAST.CDS.1410 | -
succinate dehydrogenase | FAD + Succinate ⇌ FADH2 + Fumarate | cytosol | 1.3.5.2 | ERR2221156.contigs.RAST.CDS.638 or ERR2221156.contigs.RAST.CDS.639 or ((ERR2221156.contigs.RAST.CDS.947 or ERR2221156.contigs.RAST.CDS.640) and unknown gene and (ERR2221156.contigs.RAST.CDS.641 or ERR2221156.contigs.RAST.CDS.946)) or ERR2221156.contigs.RAST.CDS.944 or ERR2221156.contigs.RAST.CDS.4090 or ERR2221156.contigs.RAST.CDS.945 | -
fumarate reductase | Fumarate + Menaquinol 8 → Menaquinone 8 + Succinate | cytosol | 1.3.99.1 | (ERR2221156.contigs.RAST.CDS.947 or ERR2221156.contigs.RAST.CDS.640) or (unknown gene and ERR2221156.contigs.RAST.CDS.638 and ERR2221156.contigs.RAST.CDS.4090 and ERR2221156.contigs.RAST.CDS.639 and ERR2221156.contigs.RAST.CDS.945 and ERR2221156.contigs.RAST.CDS.944) or ((ERR2221156.contigs.RAST.CDS.947 or ERR2221156.contigs.RAST.CDS.640) and (ERR2221156.contigs.RAST.CDS.641 or ERR2221156.contigs.RAST.CDS.946)) | -
Malate dehydrogenase (menaquinone 8 as acceptor) | L-malate + Menaquinone 8 → Menaquinol 8 + Oxaloacetate | cytosol | 1.1.5.4 | ERR2221156.contigs.RAST.CDS.2516 | -
citrate synthase | Acetyl-CoA + H2O + Oxaloacetate → Citrate + CoA + H+ | cytosol | 2.3.3.1, 2.3.3.16, 2.3.3.3 | - | -
Citrate Lyase | Citrate → Acetate + Oxaloacetate | cytosol | 4.1.3.6 | ERR2221156.contigs.RAST.CDS.4485 or ERR2221156.contigs.RAST.CDS.4484 or ERR2221156.contigs.RAST.CDS.4486 | -
Malate Dehydrogenase | L-malate + NAD+ ⇌ H+ + NADH + Oxaloacetate | cytosol | 1.1.1.299, 1.1.1.37 | ERR2221156.contigs.RAST.CDS.2147 | -
Oxaloacetate synthase, reversible | Citrate + CoA + H+ ⇌ Acetyl-CoA + H2O + Oxaloacetate | cytosol | 2.3.3.1, 2.3.3.3, 4.1.3.7 | ERR2221156.contigs.RAST.CDS.637 | -
phosphoenolpyruvate carboxykinase | ATP + Oxaloacetate → ADP + CO2 + Phosphoenolpyruvate | cytosol | 4.1.1.49 | ERR2221156.contigs.RAST.CDS.1835 | -
succinate dehydrogenase (irreversible) | Ubiquinone-8 + Succinate → Fumarate + Ubiquinol-8 | cytosol | 1.3.5.2 | (ERR2221156.contigs.RAST.CDS.640 or ERR2221156.contigs.RAST.CDS.947) or (ERR2221156.contigs.RAST.CDS.4090 and unknown gene and ERR2221156.contigs.RAST.CDS.638 and ERR2221156.contigs.RAST.CDS.639 and ERR2221156.contigs.RAST.CDS.945 and ERR2221156.contigs.RAST.CDS.944) or ((ERR2221156.contigs.RAST.CDS.641 or ERR2221156.contigs.RAST.CDS.946) and (ERR2221156.contigs.RAST.CDS.947 or ERR2221156.contigs.RAST.CDS.640)) | -
fumarate reductase | 2-Demethylmenaquinol 8 + Fumarate → 2-Demethylmenaquinone 8 + Succinate | cytosol | 1.3.99.1 | (ERR2221156.contigs.RAST.CDS.947 or ERR2221156.contigs.RAST.CDS.640) or (ERR2221156.contigs.RAST.CDS.639 and ERR2221156.contigs.RAST.CDS.945 and ERR2221156.contigs.RAST.CDS.944 and ERR2221156.contigs.RAST.CDS.638 and unknown gene and ERR2221156.contigs.RAST.CDS.4090) or ((ERR2221156.contigs.RAST.CDS.946 or ERR2221156.contigs.RAST.CDS.641) and (ERR2221156.contigs.RAST.CDS.640 or ERR2221156.contigs.RAST.CDS.947)) | -
succinyl-CoA synthetase (ADP-forming) | ATP + CoA + Succinate ⇌ ADP + phosphate + Succinyl-CoA | cytosol | 6.2.1.5 | ERR2221156.contigs.RAST.CDS.645 and ERR2221156.contigs.RAST.CDS.644 | -
succinyl-CoA:enzyme N6-(dihydrolipoyl)lysine S-succinyltransferase, irreversible | dihydrolipoamide + Succinyl-CoA → S-Succinyldihydrolipoamide + CoA | cytosol | - | ERR2221156.contigs.RAST.CDS.643 | -
fumarate reductase | Fumarate + Ubiquinol-8 → Ubiquinone-8 + Succinate | cytosol | 1.3.99.1 | - | -
Fumarase | Fumarate + H2O ⇌ L-malate | cytosol | 4.2.1.2 | ERR2221156.contigs.RAST.CDS.3894 or ERR2221156.contigs.RAST.CDS.4087 or ERR2221156.contigs.RAST.CDS.3895 | -
(S)-Malate:FAD oxidoreductase, irreversible | FAD + L-malate → FADH2 + Oxaloacetate | cytosol | - | ERR2221156.contigs.RAST.CDS.2516 | -
Malate dehydrogenase (ubiquinone 8 as acceptor) | L-malate + Ubiquinone-8 → Oxaloacetate + Ubiquinol-8 | cytosol | 1.1.5.4 | ERR2221156.contigs.RAST.CDS.2516 | -
malic enzyme (NAD) | L-malate + NAD+ → CO2 + NADH + Pyruvate | cytosol | 1.1.1.38 | ERR2221156.contigs.RAST.CDS.684 | -